Pathway: Phosphonate and phosphinate metabolism - Dermacentor albipictus (winter tick)
KEGG pathway dalb00440
Organism: Dermacentor albipictus (winter tick) (Eukaryotes > Animals > other Arthropods > Chelicerates)
The steps and any description are KEGG's general ones. This genome's genes are matched to them by orthology.
Class: Metabolism > Metabolism of other amino acids

Natural products containing carbon-phosphorous bonds, so-called C-P compounds, are derivatives of phosphonate and phosphinate with substitution of alkyl group for hydrogen of phosphorus-hydrogen bonds. C-P compounds have been found in many organisms, but only protists and bacteria, mostly Actinobacteria, have biosynthetic capacity. A common reaction in the biosynthetic pathway is C-P bond forming reaction from phosphoenolpyruvate (PEP) to phosphonopyruvate (PnPy) catalyzed by PEP phosphomutase. 2-Aminoethylphosphonate (AEP) is the most abundant C-P compound in the natural world. AEP derivatives include phosphonoprotein, phosphonoglycan, and phosphonolipid. Other known C-P compounds are bioactive substances used in medicine (antibiotics) and agriculture (herbicide) such as fosfomycin, FR-33289, rhizocticin, and bialaphos.

## Reactions
2-Aminoethylphosphonate => CMP-2-aminoethylphosphonate. CTP + 2-Aminoethylphosphonate <=> Diphosphate + CMP-2-aminoethylphosphonate (R04247, EC 2.7.7.14). Catalysed by ethanolamine-phosphate cytidylyltransferase: Pect (135914531).
CMP-2-aminoethylphosphonate => Diacylglyceryl-2-aminoethylphosphonate. CMP-2-aminoethylphosphonate + 1,2-Diacyl-sn-glycerol <=> CMP + Diacylglyceryl-2-aminoethylphosphonate (R04920, EC 2.7.8.1). Catalysed by ethanolaminephosphotransferase: 135896444; choline/ethanolamine phosphotransferase: bbc (135902112), 135902528.
N-Trimethyl-2-aminoethylphosphonate => CMP-N-trimethyl-2-aminoethylphosphonate. CTP + N-Trimethyl-2-aminoethylphosphonate <=> Diphosphate + CMP-N-trimethyl-2-aminoethylphosphonate (R02590, EC 2.7.7.15). Catalysed by choline-phosphate cytidylyltransferase: 135918171.
CMP-N-trimethyl-2-aminoethylphosphonate => Diacylglyceryl-N-trimethyl-2-aminoethylphosphonate. CMP-N-trimethyl-2-aminoethylphosphonate + 1,2-Diacyl-sn-glycerol <=> CMP + Diacylglyceryl-N-trimethyl-2-aminoethylphosphonate (R04922, EC 2.7.8.2). Catalysed by choline/ethanolamine phosphotransferase: bbc, 135902528.
